DNA replication in Pseudomonas endophytica

Class: Genetic information processing. Proteins placed by automatic annotation (unreviewed entries).

Member: ribonucleoside-diphosphate reductase (EC 1.17.4.1). Genes: AQS70_05205 (A0A0Q0T6J0), AQS70_12475 (A0A0Q0WZP6)
  a 2'-deoxyribonucleoside 5'-diphosphate + [thioredoxin]-disulfide + H2O = a ribonucleoside 5'-diphosphate + [thioredoxin]-dithiol [RHEA:23252]
